# Pyrimidine metabolism - Odoribacter splanchnicus
KEGG pathway osp00240
Organism: Odoribacter splanchnicus (Prokaryotes > Bacteria > Bacteroidota > Odoribacter)
Projected from a reference pathway through KEGG orthologs, so not all of it need apply to this organism.
Class: Metabolism > Nucleotide metabolism

[De novo pyrimidine biosynthesis, glutamine (+ PRPP) => UMP (module M00051, complete in this genome)]
1) L-Glutamine => Carbamoyl phosphate. 2 ATP + L-Glutamine + HCO3- + H2O <=> 2 ADP + Orthophosphate + L-Glutamate + Carbamoyl phosphate (R00575, EC 6.3.5.5). Catalysed by carbamoyl-phosphate synthase large subunit: Odosp_0124, Odosp_0945, Odosp_2745; carbamoyl-phosphate synthase small subunit: Odosp_2744.
2) Carbamoyl phosphate => N-Carbamoyl-L-aspartate. Carbamoyl phosphate + L-Aspartate <=> Orthophosphate + N-Carbamoyl-L-aspartate (R01397, EC 2.1.3.2). Catalysed by aspartate carbamoyltransferase catalytic subunit: Odosp_3230; aspartate carbamoyltransferase regulatory subunit: Odosp_3231.
3) N-Carbamoyl-L-aspartate <=> (S)-Dihydroorotate. (S)-Dihydroorotate + H2O <=> N-Carbamoyl-L-aspartate (R01993, EC 3.5.2.3). Catalysed by dihydroorotase: Odosp_2178.
4) (S)-Dihydroorotate <=> Orotate. (S)-Dihydroorotate + Fumarate <=> Orotate + Succinate (R01867, EC 1.3.98.1). Catalysed by dihydroorotate dehydrogenase (fumarate): Odosp_0627. Alternatively: (S)-Dihydroorotate + NAD+ <=> Orotate + H+ + NADH (R01869, EC 1.3.1.14). Catalysed by dihydroorotate dehydrogenase electron transfer subunit: Odosp_0719; dihydroorotate dehydrogenase (NAD+) catalytic subunit: Odosp_0720.
5) Orotate + 5-Phospho-alpha-D-ribose 1-diphosphate <=> Orotidine 5'-phosphate. Orotidine 5'-phosphate + Diphosphate <=> Orotate + 5-Phospho-alpha-D-ribose 1-diphosphate (R01870, EC 2.4.2.10). Catalysed by orotate phosphoribosyltransferase: Odosp_2076.
6) Orotidine 5'-phosphate => UMP. Orotidine 5'-phosphate <=> UMP + CO2 (R00965, EC 4.1.1.23). Catalysed by orotidine-5'-phosphate decarboxylase: Odosp_3138.

[Pyrimidine ribonucleotide biosynthesis, UMP => UDP/UTP,CDP/CTP (module M00052, partly present)]
1) UMP <=> UDP. ATP + UMP <=> ADP + UDP (R00158, EC 2.7.4.22). Catalysed by uridylate kinase: Odosp_2704.
2) UDP <=> UTP. Reaction R00156. No gene is listed for this step.
3) UTP => CTP. ATP + UTP + Ammonia <=> ADP + Orthophosphate + CTP (R00571, EC 6.3.4.2). Catalysed by CTP synthase: Odosp_3476. Alternatively: ATP + UTP + L-Glutamine + H2O <=> ADP + Orthophosphate + CTP + L-Glutamate (R00573, EC 6.3.4.2). Catalysed by CTP synthase: Odosp_3476.
4) CTP <=> CDP. Reaction R00570. No gene is listed for this step.

[Further reactions]
- UDP => dUDP. dUDP + Thioredoxin disulfide + H2O <=> Thioredoxin + UDP (R02018, EC 1.17.4.1). Catalysed by ribonucleoside-diphosphate reductase alpha chain: Odosp_2391.
- dUTP => dUMP. dUTP + H2O <=> dUMP + Diphosphate (R02100, EC 3.6.1.23). Catalysed by dUTP diphosphatase: Odosp_2739.
- dUMP => dTMP. dUMP + 5,10-Methylenetetrahydrofolate <=> Dihydrofolate + dTMP (R02101, EC 2.1.1.45). Catalysed by thymidylate synthase: Odosp_3539.
- 3-Oxopropanoate => 3-Hydroxypropanoate. 3-Hydroxypropanoate + NADP+ <=> 3-Oxopropanoate + NADPH + H+ (R09289, EC 1.1.1.-). Catalysed by 3-hydroxy acid dehydrogenase / malonic semialdehyde reductase: Odosp_1129.
- Uracil => UMP. UMP + Diphosphate <=> Uracil + 5-Phospho-alpha-D-ribose 1-diphosphate (R00966, EC 2.4.2.9). Catalysed by uracil phosphoribosyltransferase: Odosp_0466.
- UMP => Uridine. UMP + H2O <=> Uridine + Orthophosphate (R00963, EC 3.1.3.5). Catalysed by 5'-nucleotidase / UDP-sugar diphosphatase: Odosp_1235.
- Uridine => UMP. ATP + Uridine <=> ADP + UMP (R00964, EC 2.7.1.48). Catalysed by uridine kinase: Odosp_0439, Odosp_1392.
- Uridine => UMP. UTP + Uridine <=> UDP + UMP (R00967). Catalysed by uridine kinase: Odosp_0439, Odosp_1392.
- Uridine => UMP. GTP + Uridine <=> GDP + UMP (R00968, EC 2.7.1.48). Catalysed by uridine kinase: Odosp_0439, Odosp_1392.
- Uridine => UMP. ITP + Uridine <=> IDP + UMP (R00970). Catalysed by uridine kinase: Odosp_0439, Odosp_1392.
- Uridine <=> Uracil. Uridine + Orthophosphate <=> Uracil + alpha-D-Ribose 1-phosphate (R01876, EC 2.4.2.3). Catalysed by uridine phosphorylase: Odosp_2012.
- Uridine => UMP. dGTP + Uridine <=> dGDP + UMP (R01880). Catalysed by uridine kinase: Odosp_0439, Odosp_1392.
- Uridine => UMP. dTTP + Uridine <=> dTDP + UMP (R02097). Catalysed by uridine kinase: Odosp_0439, Odosp_1392.
- Uridine => UMP. dCTP + Uridine <=> dCDP + UMP (R02327). Catalysed by uridine kinase: Odosp_0439, Odosp_1392.
- Uridine => UMP. dUTP + Uridine <=> dUDP + UMP (R02332). Catalysed by uridine kinase: Odosp_0439, Odosp_1392.
- dUMP => Deoxyuridine. dUMP + H2O <=> Deoxyuridine + Orthophosphate (R02102, EC 3.1.3.5). Catalysed by 5'-nucleotidase / UDP-sugar diphosphatase: Odosp_1235.
- Deoxyuridine => dUMP. ATP + Deoxyuridine <=> ADP + dUMP (R02099, EC 2.7.1.21). Catalysed by thymidine kinase: Odosp_0297.
- Deoxyuridine <=> Uracil. Deoxyuridine + Orthophosphate <=> Uracil + 2-Deoxy-D-ribose 1-phosphate (R02484, EC 2.4.2.3). Catalysed by uridine phosphorylase: Odosp_2012.
- dTMP => Thymidine. dTMP + H2O <=> Thymidine + Orthophosphate (R01569, EC 3.1.3.5). Catalysed by 5'-nucleotidase / UDP-sugar diphosphatase: Odosp_1235.
- Thymidine => dTMP. ATP + Thymidine <=> ADP + dTMP (R01567, EC 2.7.1.21). Catalysed by thymidine kinase: Odosp_0297.
- dTTP => dTMP. dTTP + H2O <=> dTMP + Diphosphate (R11323, EC 3.6.1.-). Catalysed by nucleoside triphosphate pyrophosphatase: Odosp_0698.
- UTP => UMP. UTP + H2O <=> UMP + Diphosphate (R00662, EC 3.6.1.-). Catalysed by nucleoside triphosphate pyrophosphatase: Odosp_0698.
- UTP => dUTP. UTP + Formate <=> dUTP + CO2 + H2O (R11635, EC 1.1.98.6). Catalysed by ribonucleoside-triphosphate reductase (formate): Odosp_2541.
- CTP => CMP. CTP + H2O <=> CMP + Diphosphate (R00515, EC 3.6.1.-). Catalysed by nucleoside triphosphate pyrophosphatase: Odosp_0698.
- Cytidine => CMP. ATP + Cytidine <=> ADP + CMP (R00513, EC 2.7.1.48). Catalysed by uridine kinase: Odosp_0439, Odosp_1392.
- CMP => Cytidine. CMP + H2O <=> Cytidine + Orthophosphate (R00511, EC 3.1.3.5). Catalysed by 5'-nucleotidase / UDP-sugar diphosphatase: Odosp_1235.
- Cytidine => CMP. UTP + Cytidine <=> UDP + CMP (R00516). Catalysed by uridine kinase: Odosp_0439, Odosp_1392.
- CDP => dCDP. dCDP + Thioredoxin disulfide + H2O <=> Thioredoxin + CDP (R02024, EC 1.17.4.1). Catalysed by ribonucleoside-diphosphate reductase alpha chain: Odosp_2391.
- dCMP => Deoxycytidine. dCMP + H2O <=> Deoxycytidine + Orthophosphate (R01664, EC 3.1.3.5). Catalysed by 5'-nucleotidase / UDP-sugar diphosphatase: Odosp_1235.
- Deoxycytidine => Deoxyuridine. Deoxycytidine + H2O <=> Deoxyuridine + Ammonia (R02485, EC 3.5.4.5). Catalysed by cytidine deaminase: Odosp_1769.
- dCTP => dUTP. dCTP + H2O <=> dUTP + Ammonia (R02325, EC 3.5.4.13). Catalysed by dCTP deaminase: Odosp_1430.
- Cytidine => CMP. GTP + Cytidine <=> GDP + CMP (R00517, EC 2.7.1.48). Catalysed by uridine kinase: Odosp_0439, Odosp_1392.
- Cytidine => CMP. dATP + Cytidine <=> dADP + CMP (R01548). Catalysed by uridine kinase: Odosp_0439, Odosp_1392.
- Cytidine => Uridine. Cytidine + H2O <=> Uridine + Ammonia (R01878, EC 3.5.4.5). Catalysed by cytidine deaminase: Odosp_1769.
- Cytidine => CMP. dGTP + Cytidine <=> dGDP + CMP (R02091). Catalysed by uridine kinase: Odosp_0439, Odosp_1392.
- Cytidine => CMP. dCTP + Cytidine <=> dCDP + CMP (R02371). Catalysed by uridine kinase: Odosp_0439, Odosp_1392.
- Cytidine => CMP. dUTP + Cytidine <=> dUDP + CMP (R02372). Catalysed by uridine kinase: Odosp_0439, Odosp_1392.
- CTP => dCTP. CTP + Formate <=> dCTP + CO2 + H2O (R11636, EC 1.1.98.6). Catalysed by ribonucleoside-triphosphate reductase (formate): Odosp_2541.
- 2',3'-Cyclic UMP => 3'-UMP. 2',3'-Cyclic UMP + H2O <=> 3'-UMP (R03538, EC 3.1.4.16). Catalysed by 2',3'-cyclic-nucleotide 2'-phosphodiesterase / 3'-nucleotidase: Odosp_3296.
- 3'-UMP => Uridine. 3'-UMP + H2O <=> Uridine + Orthophosphate (R01877, EC 3.1.3.6). Catalysed by 2',3'-cyclic-nucleotide 2'-phosphodiesterase / 3'-nucleotidase: Odosp_3296.
- 2',3'-Cyclic CMP => 3'-CMP. 2',3'-Cyclic CMP + H2O <=> 3'-CMP (R03929, EC 3.1.4.16). Catalysed by 2',3'-cyclic-nucleotide 2'-phosphodiesterase / 3'-nucleotidase: Odosp_3296.
- 3'-CMP => Cytidine. 3'-CMP + H2O <=> Cytidine + Orthophosphate (R02370, EC 3.1.3.6). Catalysed by 2',3'-cyclic-nucleotide 2'-phosphodiesterase / 3'-nucleotidase: Odosp_3296.

[Modules complete in this genome]
- De novo pyrimidine biosynthesis, glutamine (+ PRPP) => UMP (M00051)
